Pathway: Glycerolipid metabolism - Lysobacter soli
KEGG pathway lsol00561
Organism: Lysobacter soli (Prokaryotes > Bacteria > other Gammaproteobacteria > Lysobacter)
The steps and any description are KEGG's general ones. This genome's genes are matched to them by orthology.
Class: Metabolism > Lipid metabolism

## Reactions
  sn-Glycerol 3-phosphate => 1-Acyl-sn-glycerol 3-phosphate. sn-Glycerol 3-phosphate + Acyl-CoA <=> 1-Acyl-sn-glycerol 3-phosphate + CoA (R00851, EC 2.3.1.15). Catalysed by glycerol-3-phosphate O-acyltransferase: plsB (GOY17_18225).
  1,2-Diacyl-sn-glycerol => Triacylglycerol. Triacylglycerol + CoA <=> 1,2-Diacyl-sn-glycerol + Acyl-CoA (R02251, EC 2.3.1.20). Catalysed by wax synthase / diacylglycerol O-acyltransferase: GOY17_08015.
  1,2-Diacyl-sn-glycerol => Phosphatidate. ATP + 1,2-Diacyl-sn-glycerol <=> ADP + Phosphatidate (R02240, EC 2.7.1.107). Catalysed by diacylglycerol kinase (ATP): GOY17_04475.
  1,2-Diacyl-sn-glycerol => 1,2-Diacyl-3-alpha-D-glucosyl-sn-glycerol. UDP-glucose + 1,2-Diacyl-sn-glycerol <=> UDP + 1,2-Diacyl-3-alpha-D-glucosyl-sn-glycerol (R10850, EC 2.4.1.337). Catalysed by 1,2-diacylglycerol 3-alpha-glucosyltransferase: GOY17_10215.
  D-Glycerate => 3-Phospho-D-glycerate. ATP + D-Glycerate <=> ADP + 3-Phospho-D-glycerate (R01514, EC 2.7.1.31). Catalysed by D-glycerate 3-kinase: GOY17_14805.
  Glycerol <=> D-Glyceraldehyde. Glycerol + NADP+ <=> D-Glyceraldehyde + NADPH + H+ (R01041, EC 1.1.1.2). Catalysed by alcohol dehydrogenase (NADP+): GOY17_17010.
